Organism: Chenopodium quinoa
Source: MapMan bin assignment (MapMan store resource 546)

Genes assigned to this bin (2):
- aur62020206-ra
- aur62042906-ra

MapMan bin: Coenzyme metabolism > tetrahydrofolate metabolism > pterin biosynthesis > dihydroneopterin aldolase
Identifier: 7.5.2.3
Parent bin: Coenzyme metabolism > tetrahydrofolate metabolism > pterin biosynthesis
